Pathway: alpha-Linolenic acid metabolism - Shewanella polaris
KEGG pathway spol00592
Organism: Shewanella polaris (Prokaryotes > Bacteria > other Gammaproteobacteria > Shewanella)
Genes are placed on KEGG's reference pathway by orthology. The organism may not use every step.
Class: Metabolism > Lipid metabolism

Reactions
* 3-Oxo-OPC8-CoA => OPC6-CoA. OPC6-CoA + Acetyl-CoA <=> CoA + 3-Oxo-OPC8-CoA (R07891, EC 2.3.1.16). Catalysed by acetyl-CoA acyltransferase: fadA (FH971_00060), fadI (FH971_06475).
* 3-Oxo-OPC6-CoA => OPC4-CoA. OPC4-CoA + Acetyl-CoA <=> CoA + 3-Oxo-OPC6-CoA (R07895, EC 2.3.1.16). Catalysed by acetyl-CoA acyltransferase: fadA, fadI.
* 3-Oxo-OPC4-CoA => (+)-7-Isojasmonic acid CoA. (+)-7-Isojasmonic acid CoA + Acetyl-CoA <=> CoA + 3-Oxo-OPC4-CoA (R07899, EC 2.3.1.16). Catalysed by acetyl-CoA acyltransferase: fadA, fadI.
* Phosphatidylcholine => (9Z,12Z,15Z)-Octadecatrienoic acid. Phosphatidylcholine + H2O <=> 1-Acyl-sn-glycero-3-phosphocholine + (9Z,12Z,15Z)-Octadecatrienoic acid (R07859, EC 3.1.1.4). Catalysed by phospholipase A1/A2: FH971_03390.
* Phosphatidylcholine => (9Z,12Z,15Z)-Octadecatrienoic acid. Phosphatidylcholine + H2O <=> 2-Acyl-sn-glycero-3-phosphocholine + (9Z,12Z,15Z)-Octadecatrienoic acid (R07860, EC 3.1.1.32). Catalysed by phospholipase A1/A2: FH971_03390.
